Organism: Homo sapiens
Category: Metabolic

Summary
(2E,4Z)-decadienoylcarnitine is an acylcarnitine. The general role of acylcarnitines is to transport acyl-groups, organic acids and fatty acids, from the cytoplasm into the mitochondria so that they can be broken down to produce energy. As part of this process, (2E,4Z)-decadienoic acid is first transported into the cell via the long-chain fatty acid transport protein 1 (FATP1). Once inside the cell it undergoes a reaction to form an acyl-CoA derivative called (2E,4Z)-decadienoyl-CoA. This reaction is facilitated by the long-chain fatty-acid CoA ligase 1 protein, which adds a CoA moiety to appropriate acyl groups. Many acyl-CoA groups will then further react with other zwitterionic compounds such as carnitine (to form acylcarnitines) and amino acids (to form acyl amides). The carnitine needed to form acylcarnitines inside the cell is transported into the cell by the organic cation/carnitine transporter 2. In forming an acylcarnitine derivative, (2E,4Z)-decadienoyl-CoA reacts with L-carnitine to form (2E,4Z)-decadienoylcarnitine. This reaction is catalyzed by carnitine O-palmitoyltransferase. This enzyme resides in the mitochondrial outer membrane. While this reaction takes place, the (2E,4Z)-decadienoylcarnitine is moved into the mitochondrial intermembrane space. Following the reaction, the newly synthesized acylcarnitine is transported into the mitochondrial matrix by a mitochondrial carnitine/acylcarnitine carrier protein found in the mitochondrial inner membrane. Once in the matrix, (2E,4Z)-decadienoylcarnitine can react with the carnitine O-palmitoyltransferase 2 enzyme found in the mitochondrial inner membrane to once again form (2E,4Z)-decadienoyl-CoA and L-carnitine. (2E,4Z)-decadienoyl-CoA then enters into the mitochondrial beta-oxidation pathway to form aceytl-CoA. Acetyl-CoA can go on to enter the TCA cycle, or it can react with L-carnitine to form L-acetylcarnitine in a reaction catalyzed by Carnitine O-acetyltransferase. This reaction can occur in both directions, and L-acetylcarnitine and CoA can react to form acetyl-CoA and L-carnitine in certain circumstances. Finally, acetyl-CoA in the cytosol can be catalyzed by acetyl-CoA carboxylase 1 to form malonyl-CoA, which inhibits the action of carnitine O-palmitoyltransferase 1, thereby preventing (2E,4Z)-decadienoylcarnitine from forming and thereby preventing it from being transported into the mitochondria.

Reactions among these elements
1. Malonyl-CoA => Acetyl-CoA + Carbon dioxide; catalysed by Malonyl-CoA decarboxylase, mitochondrial (MLYCD)
2. Acetyl-CoA + L-Carnitine <=> L-Acetylcarnitine + Coenzyme A; catalysed by Carnitine O-acetyltransferase (CRAT)
3. L-Acetylcarnitine + L-Carnitine => Acetyl-CoA + Coenzyme A; catalysed by Carnitine O-acetyltransferase (CRAT)
4. Acetyl-CoA => Malonyl-CoA; catalysed by Acetyl-CoA carboxylase 1 (ACACA)

Proteins
Carnitine O-palmitoyltransferase 1, liver isoform (CPT1A, P50416); Long-chain fatty acid transport protein 1 (SLC27A1, Q6PCB7); Mitochondrial carnitine/acylcarnitine carrier protein (SLC25A20, O43772); Long-chain-fatty-acid--CoA ligase 1 (ACSL1, P33121); Acetyl-CoA carboxylase 1 (ACACA, Q13085); Malonyl-CoA decarboxylase, mitochondrial (MLYCD, O95822); Carnitine O-palmitoyltransferase 2, mitochondrial (CPT2, P23786); Carnitine O-acetyltransferase (CRAT, P43155); Transporter

Genes in the diagram
SLC22A5

Compounds and other labels in the diagram
Acetyl-CoA; Adenosine monophosphate; Adenosine triphosphate; Biotin; Carbon dioxide; Coenzyme A; Fatty Acids; L-Acetylcarnitine; L-Carnitine; Magnesium; Malonyl-CoA; Manganese; Pyrophosphate

References
PMID 1607358, PMID 8584017, PMID 14702039, PMID 12189492, PMID 7892212

Pathway: Acylcarnitine (2E,4Z)�\decadienoylcarnitine (SMP0123895, PW125351)